Organism: Durio zibethinus
Source: MapMan bin assignment (PLAZA 5.0)

Genes assigned to this bin (3):
- Duzib150G1316
- Duzib160G0818
- Duzib192G0949

MapMan bin: Vesicle trafficking > post-Golgi trafficking > vesicle tethering > RAB5-RAB7-dependent pathway > RAB5 canonical effector (EREX)
Identifier: 22.3.4.5.3
Parent bin: Vesicle trafficking > post-Golgi trafficking > vesicle tethering > RAB5-RAB7-dependent pathway
